Carbon fixation in photosynthetic organisms - Candidatus Zinderia insecticola
KEGG pathway zin00710
Organism: Candidatus Zinderia insecticola (Prokaryotes > Bacteria > Betaproteobacteria > Zinderia)
Derived from the reference map by orthology, which does not show that the pathway is active here.
Only part of this genome's gene assignments is listed here.
Class: Metabolism > Energy metabolism

## Reactions
- (S)-Malate <=> Pyruvate + CO2. (S)-Malate + NADP+ <=> Pyruvate + CO2 + NADPH + H+ (R00216, EC 1.1.1.40). Catalysed by malate dehydrogenase (oxaloacetate-decarboxylating)(NADP+): maeB (ZICARI_081).
